Trehalose biosynthesis in Clavibacter phaseoli

Class: Glycan biosynthesis. Proteins placed by automatic annotation (unreviewed entries).

Member: trehalose-phosphatase (EC 3.1.3.12). Genes: otsB (ITJ42_03370, A0A8I0S4W9)
  alpha,alpha-trehalose 6-phosphate + H2O = alpha,alpha-trehalose + phosphate [RHEA:23420]
Other members. Genes: treZ (ITJ42_01610, A0A8I0SGD0)
